Organism: Vibrio galatheae. Proteins placed by automatic annotation (unreviewed entries).

Member: aconitate hydratase (EC 4.2.1.3); 2-methylisocitrate dehydratase (EC 4.2.1.99). Genes: TW81_07655 (A0A0F4NKB1)
  citrate = D-threo-isocitrate [RHEA:10336]
  (2S,3R)-3-hydroxybutane-1,2,3-tricarboxylate = 2-methyl-cis-aconitate + H2O [RHEA:17941]
Member: methylisocitrate lyase (EC 4.1.3.30). Genes: prpB (TW81_10560, A0A0F4NJT4)
  (2S,3R)-3-hydroxybutane-1,2,3-tricarboxylate = pyruvate + succinate [RHEA:16809]

Pathway: propanoate degradation (organic acid metabolism) in Vibrio galatheae.
